MapMan bin: Protein homeostasis > ubiquitin-proteasome system > ubiquitin-fold protein conjugation > ubiquitin conjugation (ubiquitylation) > ubiquitin-ligase E3 activities > RING-domain E3 ligase activities > RING-HC-class E3 ligase
Species: Salvia bowleyana
Database: MapMan bin assignment (PLAZA 5.0)
Identifier: 19.2.2.1.4.3.2
Parent bin: Protein homeostasis > ubiquitin-proteasome system > ubiquitin-fold protein conjugation > ubiquitin conjugation (ubiquitylation) > ubiquitin-ligase E3 activities > RING-domain E3 ligase activities

Genes assigned to this bin (26):
SalBow8G3101, SalBow2G2367, SalBow2G1393, SalBow3G2693, SalBow2G0341, SalBow2G1503, SalBow8G1205, SalBow4G0409, SalBow6G7029, SalBow4G3039, SalBow3G2753, SalBow5G5343, SalBow1G8287, SalBow5G0872, SalBow1G7969, SalBow6G0331, SalBow7G0943, SalBow8G0321, SalBow2G0673, SalBow5G2538, SalBow8G2503, SalBow6G0719, SalBow1G4512, SalBow8G0952, SalBow8G3560,
SalBow8G1982
